# Vascular smooth muscle contraction - Phalacrocorax carbo (great cormorant)
KEGG pathway pcao04270
Organism: Phalacrocorax carbo (great cormorant) (Eukaryotes > Animals > Birds > other Neoaves)
The steps and any description are KEGG's general ones. This genome's genes are matched to them by orthology.
Class: Organismal Systems > Circulatory system

## Interactions and regulation (reference wiring, genes placed by orthology)
  Key: -> activation, -| inhibition, => induced expression, =| repressed expression, --- binding, -+- dissociation, ..> indirect effect, -/- lost interaction, ... state change.
  Calcium cation -> CALM1/CALM2/CALML4
  CALM1/CALM2/CALML4 -> MYLK3/MYLK/MYLK4
  MYLK3/MYLK/MYLK4 -> MYL9 (phosphorylation)
  AGT -> AGTR1
  AGTR1 -> GNA11/104047646 [GNAQ]; GNA12/GNA13
  GNA11/104047646 [GNAQ] -> PLA2G12A group (PLA2G12A, PLA2G12B, PLA2G1B, PLA2G6, 104052371 [PLA2G], 104042136 [PLA2G4], 104042137 [PLA2G4], 104042382 [PLA2G4], 104042383 [PLA2G4], 104046958 [PLA2G4], 104046959 [PLA2G4], 104048736 [PLA2G4]); PLCB2/PLCB4/PLCB1
  PLA2G12A group -> Arachidonate
  PLCB2/PLCB4/PLCB1 -> D-myo-Inositol 1,4,5-trisphosphate; Diacylglycerol
  D-myo-Inositol 1,4,5-trisphosphate -> ITPR1/ITPR2/ITPR3
  Diacylglycerol -> PRKCA group (PRKCA, PRKCD, PRKCE, PRKCH, PRKCQ)
  PRKCA group -> BRAF/RAF1
  BRAF/RAF1 -> MAP2K1/MAP2K2 (phosphorylation)
  MAP2K1/MAP2K2 -> MAPK1 (phosphorylation)
  MAPK1 -> CALD1 (phosphorylation)
  GNA12/GNA13 -> AVPR1B; ARHGEF12
  AVPR1B -> GNA11/104047646 [GNAQ]
  ARHGEF12 -> RHOA
  RHOA -> ROCK1/ROCK2
  ROCK1/ROCK2 -| PPP1CC group (PPP1CC, PPP1CB, PPP1R12B, 104045553 [PPP1R12A])
  PPP1CC group -| MYL9 (dephosphorylation)
  L-Noradrenaline -> ADRA1A/ADRA1B
  ADRA1A/ADRA1B -> GNA11/104047646 [GNAQ]; GNA12/GNA13
  20-HETE -| KCNU1 group (KCNU1, KCNMB1, KCNMB2, KCNMB4)
  the complex of MYL9 + MYH10/MYH11/MYH9 --- ACTA2
  EDN1/EDN2 -> EDNRA
  EDNRA -> GNA11/104047646 [GNAQ]; GNA12/GNA13
  Adenosine -> ADORA2A/104049802 [ADORA2B]
  ADORA2A/104049802 [ADORA2B] -> GNAS
  GNAS -> ADCY1 group (ADCY1, ADCY5, ADCY7, ADCY9)
  ADCY1 group -> 3',5'-Cyclic AMP
  3',5'-Cyclic AMP -> PRKACB
  PRKACB -> KCNU1 group
  PRKACB -| MYLK3/MYLK/MYLK4; ITPR1/ITPR2/ITPR3
  CALCB -> CALCRL/RAMP3
  CALCRL/RAMP3 -> GNAS
  14,15-EET/11,12-EET/8,9-EET -> KCNU1 group
  the complex of MYH10/MYH11/MYH9 + MYL9 -+- ACTA2
  NPPC -> 104041478 [NPR2]
  Nitric oxide -> GUCY1A1/GUCY1B1/104041311 [GUCY1B]
  GUCY1A1/GUCY1B1/104041311 [GUCY1B] -> 3',5'-Cyclic GMP
  104051333 [MRVI1] -| ITPR1/ITPR2/ITPR3

## Genes
  ADRA1A (104052601): alpha-1A adrenergic receptor [K04135]
  ADRA1B (104052775): alpha-1B adrenergic receptor-like [K04136]
  AGT (104041862): angiotensinogen [K09821]
  AGTR1 (104048285): type-1 angiotensin II receptor [K04166]
  EDN1 (104049773): endothelin-1 [K16366]
  EDN2 (104050117): endothelin-2-like [K16367]
  EDNRA (104045332): endothelin-1 receptor [K04197]
  AVPR1B (104050242): vasopressin V1b receptor-like [K04227]
  104047646: LOW QUALITY PROTEIN: guanine nucleotide-binding protein G(q) subunit alpha-like [K04634]
  GNA11 (104044867): guanine nucleotide-binding protein subunit alpha-11 isoform X1 [K04635]
  PLA2G12A (104039475): group XIIA secretory phospholipase A2 [K01047; EC 3.1.1.4]
  PLA2G12B (104046488): group XIIB secretory phospholipase A2-like protein [K01047; EC 3.1.1.4]
  PLA2G1B (104051137): phospholipase A2 [K01047; EC 3.1.1.4]
  104052371: group 10 secretory phospholipase A2-like [K01047; EC 3.1.1.4]
  104042136: cytosolic phospholipase A2 epsilon-like [K16342; EC 3.1.1.4]
  104042137: cytosolic phospholipase A2 epsilon-like [K16342; EC 3.1.1.4]
  104042382: cytosolic phospholipase A2 epsilon-like [K16342; EC 3.1.1.4]
  104042383: cytosolic phospholipase A2 epsilon-like [K16342; EC 3.1.1.4]
  104046958: cytosolic phospholipase A2 epsilon-like [K16342; EC 3.1.1.4]
  104046959: cytosolic phospholipase A2 epsilon-like [K16342; EC 3.1.1.4]
  104048736: cytosolic phospholipase A2 zeta-like [K16342; EC 3.1.1.4]
  PLA2G6 (104052989): 85/88 kDa calcium-independent phospholipase A2 isoform X2 [K16343; EC 3.1.1.4]
  KCNU1 (104049288): potassium channel subfamily U member 1-like [K05274]
  KCNMB1 (104041328): calcium-activated potassium channel subunit beta-1 [K04937]
  KCNMB2 (104042439): calcium-activated potassium channel subunit beta-2 isoform X1 [K04938]
  KCNMB4 (104045266): calcium-activated potassium channel subunit beta-4 [K04941]
  CACNA1D (104047042): voltage-dependent L-type calcium channel subunit alpha-1D [K04851]
  CALM1 (104046028): LOW QUALITY PROTEIN: calmodulin-A-like [K02183]
  CALM2 (104047606): calmodulin-A-like [K02183]
  CALML4 (104048721): calmodulin-like protein 4 [K02183]
  MYLK3 (104040821): myosin light chain kinase 3 [K00907; EC 2.7.11.18]
  MYLK (104045085): myosin light chain kinase, smooth muscle-like [K00907; EC 2.7.11.18]
  MYLK4 (104048454): myosin light chain kinase 2, skeletal/cardiac muscle-like [K00907; EC 2.7.11.18]
  MYL9 (104046518): myosin regulatory light polypeptide 9-like [K12755]
  MYH10 (104042133): myosin-10 [K10352]
  MYH11 (104044505): myosin-11 [K10352]
  MYH9 (104044674): myosin-9 [K10352]
  PLCB2 (104042484): 1-phosphatidylinositol 4,5-bisphosphate phosphodiesterase beta-2 [K05858; EC 3.1.4.11]
  PLCB4 (104042697): 1-phosphatidylinositol 4,5-bisphosphate phosphodiesterase beta-4 [K05858; EC 3.1.4.11]
  PLCB1 (104045382): 1-phosphatidylinositol 4,5-bisphosphate phosphodiesterase beta-1 [K05858; EC 3.1.4.11]
  ITPR1 (104042825): inositol 1,4,5-trisphosphate receptor type 1 [K04958]
  ITPR2 (104053012): LOW QUALITY PROTEIN: inositol 1,4,5-trisphosphate receptor type 2-like [K04959]
  ITPR3 (104053101): LOW QUALITY PROTEIN: inositol 1,4,5-trisphosphate receptor type 3-like [K04960]
  PRKCA (104046651): protein kinase C alpha type [K02677; EC 2.7.11.13]
  PRKCD (104039912): protein kinase C delta type isoform X1 [K06068; EC 2.7.11.13]
  PRKCE (104046507): protein kinase C epsilon type [K18050; EC 2.7.11.13]
  PRKCH (104049792): protein kinase C eta type [K18051; EC 2.7.11.13]
  PRKCQ (104049363): protein kinase C theta type [K18052; EC 2.7.11.13]
  BRAF (104042672): serine/threonine-protein kinase B-raf isoform X1 [K04365; EC 2.7.11.1]
  RAF1 (104051126): RAF proto-oncogene serine/threonine-protein kinase isoform X1 [K04366; EC 2.7.11.1]
  MAP2K1 (104052467): dual specificity mitogen-activated protein kinase kinase 1 [K04368; EC 2.7.12.2]
  MAP2K2 (104050091): dual specificity mitogen-activated protein kinase kinase 2 [K04369; EC 2.7.12.2]
  MAPK1 (104043039): mitogen-activated protein kinase 1 [K04371; EC 2.7.11.24]
  CALD1 (104041987): LOW QUALITY PROTEIN: caldesmon-like [K12327]
  ACTA2 (104048048): actin, aortic smooth muscle isoform X1 [K12313]
  PPP1CC (104044252): LOW QUALITY PROTEIN: serine/threonine-protein phosphatase PP1-gamma catalytic subunit-like [K06269; EC 3.1.3.16]
  PPP1CB (104048680): serine/threonine-protein phosphatase PP1-beta catalytic subunit [K06269; EC 3.1.3.16]
  104045553: protein phosphatase 1 regulatory subunit 12A-like [K06270]
  PPP1R12B (104049848): LOW QUALITY PROTEIN: protein phosphatase 1 regulatory subunit 12B-like [K12329]
  GNA12 (104043924): LOW QUALITY PROTEIN: guanine nucleotide-binding protein subunit alpha-12 [K04346]
  GNA13 (104043920): guanine nucleotide-binding protein subunit alpha-13 [K04639]
  ARHGEF12 (104047564): rho guanine nucleotide exchange factor 12 [K07532]
  RHOA (104044182): transforming protein RhoA [K04513]
  ROCK1 (104045386): rho-associated protein kinase 1 [K04514; EC 2.7.11.39]
  ROCK2 (104044870): rho-associated protein kinase 2-like [K17388; EC 2.7.11.39]
  ADORA2A (104045781): adenosine receptor A2a [K04266]
  104049802: adenosine receptor A2b-like [K04267]
  CALCB (104040785): calcitonin [K12332]
  CALCRL (104042021): calcitonin gene-related peptide type 1 receptor [K04577]
  RAMP3 (104042660): receptor activity-modifying protein 3-like [K08449]
  GNAS (104048871): guanine nucleotide-binding protein G(s) subunit alpha [K04632]
  ADCY1 (104052958): adenylate cyclase type 1 [K08041; EC 4.6.1.1]
  ADCY5 (104050888): adenylate cyclase type 5 [K08045; EC 4.6.1.1]
  ADCY7 (104042414): adenylate cyclase type 7 [K08047; EC 4.6.1.1]
  ADCY9 (104052519): adenylate cyclase type 9 [K08049; EC 4.6.1.1]
  PRKACB (104040020): cAMP-dependent protein kinase catalytic subunit beta-like [K04345; EC 2.7.11.11]
  104048195: natriuretic peptides A [K12334]
  NPPC (104048778): C-type natriuretic peptide [K12336]
  104041478: atrial natriuretic peptide receptor 1-like [K12324; EC 4.6.1.2]
  104051333: protein MRVI1-like [K12337]
  GUCY1A1 (104040226): guanylate cyclase soluble subunit alpha-3 [K12318; EC 4.6.1.2]
  104041311: guanylate cyclase soluble subunit beta-2-like [K12319; EC 4.6.1.2]
  GUCY1B1 (104044251): guanylate cyclase soluble subunit beta-1 [K12319; EC 4.6.1.2]
